Organism: Haloferax prahovense DSM 18310. Proteins placed by automatic annotation (unreviewed entries).

Sub-pathway: L-alanine and anthranilate from L-kynurenine
Step 1 of 1: kynureninase (EC 3.7.1.3). Genes: C457_13739 (M0G6C2)
  3-hydroxy-L-kynurenine + H2O = 3-hydroxyanthranilate + L-alanine + H(+) [RHEA:25143]
  L-kynurenine + H2O = anthranilate + L-alanine + H(+) [RHEA:16813]

Pathway: L-kynurenine degradation (amino-acid degradation) in Haloferax prahovense DSM 18310.
